Organism: Serilophus lunatus. Proteins placed by automatic annotation (unreviewed entries).

Sub-pathway: S-adenosyl-L-methionine from L-methionine
Step 1 of 1: methionine adenosyltransferase (EC 2.5.1.6). Genes: Mat1a (SERLUN_R10886, A0A7L1D9J8), Mat2a_0 (SERLUN_R00440, A0A7L1DKB6), Mat2a_2 (SERLUN_R07129, A0A7L1DPY7)
  L-methionine + ATP + H2O = S-adenosyl-L-methionine + phosphate + diphosphate [RHEA:21080]

Not placed at a step:
Other members. Genes: Mat2b (SERLUN_R09550, A0A7L1CL71)

Pathway: S-adenosyl-L-methionine biosynthesis (amino-acid biosynthesis) in Serilophus lunatus.
